MapMan bin: Protein homeostasis > ubiquitin-proteasome system > membrane-associated protein degradation > ER-associated protein degradation (ERAD) > HRD1 E3 ubiquitin ligase complex > substrate recruitment component OS9
Species: Lolium perenne
Database: MapMan bin assignment (PLAZA 5.0)
Identifier: 19.2.4.2.1.4
Parent bin: Protein homeostasis > ubiquitin-proteasome system > membrane-associated protein degradation > ER-associated protein degradation (ERAD) > HRD1 E3 ubiquitin ligase complex

Genes assigned to this bin (1):
- V3.Lp_chr7_0.1G12058
